Naphthalene degradation - Pseudomonas oryziphila
KEGG pathway pory00626
Organism: Pseudomonas oryziphila (Prokaryotes > Bacteria > other Gammaproteobacteria > Pseudomonas)
Derived from the reference map by orthology, which does not show that the pathway is active here.
Class: Metabolism > Xenobiotics biodegradation and metabolism

Reactions
  1-Hydroxymethylnaphthalene => 1-Naphthaldehyde. 1-Hydroxymethylnaphthalene + NAD+ <=> 1-Naphthaldehyde + NADH + H+ (R06917, EC 1.1.1.1). Catalysed by S-(hydroxymethyl)glutathione dehydrogenase / alcohol dehydrogenase: EJA05_21925; alcohol dehydrogenase: EJA05_14525.
  (2-Naphthyl)methanol => 2-Naphthaldehyde. (2-Naphthyl)methanol + NAD+ <=> 2-Naphthaldehyde + NADH + H+ (R06927, EC 1.1.1.1). Catalysed by S-(hydroxymethyl)glutathione dehydrogenase / alcohol dehydrogenase: EJA05_21925; alcohol dehydrogenase: EJA05_14525.
